# Glyoxylate and dicarboxylate metabolism - Fundidesulfovibrio sp. YSD1
KEGG pathway fun00630
Organism: Fundidesulfovibrio sp. YSD1
Genes are placed on KEGG's reference pathway by orthology. The organism may not use every step.
Only part of this genome's gene assignments is listed here.
Class: Metabolism > Carbohydrate metabolism

Reactions:
* Glycine => Ammonia. Glycine + Tetrahydrofolate + NAD+ <=> 5,10-Methylenetetrahydrofolate + Ammonia + CO2 + NADH + H+ (R01221, EC 1.4.1.27). Catalysed by glycine cleavage system T protein (aminomethyltransferase): gcvT (YSD1_32950).
* Acetate => Acetyl-CoA. ATP + Acetate + CoA <=> AMP + Diphosphate + Acetyl-CoA (R00235, EC 6.2.1.1). Catalysed by acetyl-CoA synthetase: YSD1_03340, acs_1 (YSD1_18170), acs_2 (YSD1_18290).
* N-Formylderivatives => Formate. 10-Formyltetrahydrofolate + H2O <=> Formate + Tetrahydrofolate (R00944, EC 3.5.1.10). Catalysed by formyltetrahydrofolate deformylase: purU (YSD1_31270).
